Nitrate reduction (assimilation) in Gonapodya prolifera JEL478

Class: Nitrogen metabolism. Proteins placed by automatic annotation (unreviewed entries).

Other members. Genes: M427DRAFT_158697 (A0A139A2K0)
